Pathway: Carbon fixation pathways in prokaryotes - Halobacillus shinanisalinarum
KEGG pathway hshi00720
Organism: Halobacillus shinanisalinarum (Prokaryotes > Bacteria > Bacilli > Halobacillus)
Derived from the reference map by orthology, which does not show that the pathway is active here.
Class: Metabolism > Energy metabolism

Carbon fixation is an important pathway for autotrophs living in various environments. Plants and cyanobacteria fix CO2 as organic compounds using solar energy mainly by the reductive pentose phosphate cycle (also called Calvin cycle, Calvin-Benson cycle, or Calvin-Benson-Bassham cycle). There are, at least, five additional carbon fixation pathways known to exist in autotrophic bacteria and archaea, which differ in reducing compounds, energy source, and oxygen sensitivity of enzymes. (i) The reductive citric acid cycle (Arnon-Buchanan cycle) is found in microaerophiles and anaerobes, such as green sulfur bacteria. In one complete turn of this cycle, four molecules of CO2 are fixed by the enzymes that are sensitive to oxygen, resulting in the production of one molecule of oxaloacetate, which is itself an intermediate of the cycle. (ii) The reductive acetyl-CoA pathway (Wood-Ljungdahl pathway) is found in strictly anaerobic bacteria and archaea (Proteobacteria, Planctomycetes, Spirochaetes, and Euryarchaeota), some of which are methane-forming. A bifunctional enzyme, carbon monoxide dehydrogenase/acetyl-CoA synthase, catalyzes the reactions from CO2 to CO and from CO2 to a methyl group, and then to generate acetyl-CoA. (iii) The 3-hydroxypropionate bicycle is found in some green non-sulphur bacteria of the family Chloroflexaceae. In one complete turn of this bicycle, three molecules of bicarbonate are converted into one molecule of pyruvate. In addition, this bicycle provides the secondary benefit of useful intermediates for biosynthesis: acetyl-CoA, glyoxylate, and succinyl-CoA. (iv) The hydroxypropionate-hydroxybutyrate cycle is found in aerobic Crenarchaeota, Acidianus, Metallosphaera, and Sulfolobales. Some of the intermediates and the carboxylation reactions are the same as in the 3-hydroxypropionate bicycle. One complete turn of this cycle generates two molecules of acetyl-CoA, one of which is reutilized in the the cycle and the other is removed for cell material biosynthesis. (v) The dicarboxylate-hydroxybutyrate cycle was named after its intermediates: succinate (a kind of dicarboxylate) and hydroxybutyrate. This cycle has been found only in Ignicoccus hospitals, a strictly anaerobic hyperthermophilic archaea. Recent genome study suggests that this cycle may exist in Desulfurococcales (to which Ignicoccus belongs) and Thermoproteales (a taxon close to the origin of archaea). The first half of the cycle, from acetyl-CoA to succinate-CoA, corresponds to the reductive citric acid cycle and the latter half of the cycle, from succinate-CoA to two molecules of acetyl-CoA, corresponds to the hydroxypropionate-hydroxybutyrate cycle.

Phosphate acetyltransferase-acetate kinase pathway, acetyl-CoA => acetate (module M00579, complete in this genome):
1) Acetyl-CoA <=> Acetyl phosphate. Acetyl-CoA + Orthophosphate <=> CoA + Acetyl phosphate (R00230, EC 2.3.1.8). Catalysed by phosphate acetyltransferase: pta (MUO14_08885).
2) Acetyl phosphate <=> Acetate. ATP + Acetate <=> ADP + Acetyl phosphate (R00315, EC 2.7.2.1). Catalysed by acetate kinase: MUO14_03990.

Reductive citrate cycle (Arnon-Buchanan cycle) (module M00173, partly present):
1) Acetyl-CoA => Pyruvate. Reaction R01196 or R10866. No gene is listed for this step.
2) Pyruvate => Phosphoenolpyruvate. ATP + Pyruvate + Orthophosphate <=> AMP + Phosphoenolpyruvate + Diphosphate (R00206, EC 2.7.9.1). Catalysed by pyruvate, orthophosphate dikinase: ppdK (MUO14_07140).
3) Phosphoenolpyruvate => Oxaloacetate. Orthophosphate + Oxaloacetate <=> H2O + Phosphoenolpyruvate + CO2 (R00345, EC 4.1.1.31). Catalysed by phosphoenolpyruvate carboxylase: ppc (MUO14_16575).
4) Oxaloacetate => (S)-Malate. (S)-Malate + NAD+ <=> Oxaloacetate + NADH + H+ (R00342, EC 1.1.1.37). Catalysed by malate dehydrogenase: mdh (MUO14_03850).
5) (S)-Malate <=> Fumarate. (S)-Malate <=> Fumarate + H2O (R01082, EC 4.2.1.2). Catalysed by fumarate hydratase subunit alpha: MUO14_08125; fumarate hydratase subunit beta: MUO14_08120; fumarate hydratase, class II: fumC (MUO14_08190), fumC (MUO14_20245).
6) Fumarate <=> Succinate. Quinone + Succinate <=> Hydroquinone + Fumarate (R02164, EC 1.3.5.1). Catalysed by succinate dehydrogenase iron-sulfur subunit: sdhB (MUO14_03625); succinate dehydrogenase cytochrome b subunit: MUO14_03635.
7) Succinate => Succinyl-CoA. ATP + Succinate + CoA <=> ADP + Orthophosphate + Succinyl-CoA (R00405, EC 6.2.1.5). Catalysed by succinyl-CoA synthetase alpha subunit: sucD (MUO14_22970); succinyl-CoA synthetase beta subunit: sucC (MUO14_22965).
8) Succinyl-CoA => 2-Oxoglutarate. Reaction R01197. No gene is listed for this step.
9) 2-Oxoglutarate => Isocitrate. Isocitrate + NADP+ <=> 2-Oxoglutarate + CO2 + NADPH + H+ (R00267, EC 1.1.1.42). Catalysed by isocitrate dehydrogenase: icd (MUO14_03855).
10) Isocitrate => cis-Aconitate. Isocitrate <=> cis-Aconitate + H2O (R01900, EC 4.2.1.3). Catalysed by aconitate hydratase: acnA (MUO14_00055), MUO14_10105.
11) cis-Aconitate => Citrate. Citrate <=> cis-Aconitate + H2O (R01325, EC 4.2.1.3). Catalysed by aconitate hydratase: acnA, MUO14_10105.
12) Citrate => (3S)-Citryl-CoA. Reaction R01322. No gene is listed for this step.
13) (3S)-Citryl-CoA => Oxaloacetate + Acetyl-CoA. Reaction R00354. No gene is listed for this step.

Further reactions:
Acetyl-CoA => Malonyl-CoA. ATP + Acetyl-CoA + HCO3- <=> ADP + Orthophosphate + Malonyl-CoA (R00742, EC 6.4.1.2). Catalysed by acetyl-CoA carboxylase, biotin carboxylase subunit: MUO14_00150, accC (MUO14_01470); acetyl-CoA carboxylase carboxyl transferase subunit alpha: accA (MUO14_03885); acetyl-CoA carboxylase carboxyl transferase subunit beta: accD (MUO14_03890); acetyl-CoA carboxylase biotin carboxyl carrier protein: MUO14_00155, accB (MUO14_01475).
3-Hydroxypropionyl-CoA => Propenoyl-CoA. 3-Hydroxypropionyl-CoA <=> Propenoyl-CoA + H2O (R03045, EC 4.2.1.116). Catalysed by 3-hydroxypropionyl-coenzyme A dehydratase: MUO14_22705.
(S)-Methylmalonyl-CoA => (R)-Methylmalonyl-CoA. (R)-Methylmalonyl-CoA <=> (S)-Methylmalonyl-CoA (R02765, EC 5.1.99.1). Catalysed by methylmalonyl-CoA/ethylmalonyl-CoA epimerase: MUO14_10475.
(R)-Methylmalonyl-CoA <=> Succinyl-CoA (R00833, EC 5.4.99.2). Catalysed by methylmalonyl-CoA mutase, N-terminal domain: MUO14_01320.
Acetoacetyl-CoA => Acetyl-CoA. 2 Acetyl-CoA <=> CoA + Acetoacetyl-CoA (R00238, EC 2.3.1.9). Catalysed by acetyl-CoA C-acetyltransferase: MUO14_06510, MUO14_06645, MUO14_08700, MUO14_11045, MUO14_15780, MUO14_19420, MUO14_22715.
Formate + Tetrahydrofolate => 10-Formyltetrahydrofolate. Tetrahydrofolate + Formate + ATP <=> ADP + Orthophosphate + 10-Formyltetrahydrofolate (R00943, EC 6.3.4.3). Catalysed by formate--tetrahydrofolate ligase: MUO14_00520.
10-Formyltetrahydrofolate => 5,10-Methenyltetrahydrofolate. 5,10-Methenyltetrahydrofolate + H2O <=> 10-Formyltetrahydrofolate + H+ (R01655, EC 3.5.4.9). Catalysed by methylenetetrahydrofolate dehydrogenase (NADP+) / methenyltetrahydrofolate cyclohydrolase: folD (MUO14_01455).
5,10-Methenyltetrahydrofolate => 5,10-Methylenetetrahydrofolate. 5,10-Methylenetetrahydrofolate + NADP+ <=> 5,10-Methenyltetrahydrofolate + NADPH (R01220, EC 1.5.1.5). Catalysed by methylenetetrahydrofolate dehydrogenase (NADP+) / methenyltetrahydrofolate cyclohydrolase: folD.
Acetate => Acetyl-CoA. ATP + Acetate + CoA <=> AMP + Diphosphate + Acetyl-CoA (R00235, EC 6.2.1.1). Catalysed by acetyl-CoA synthetase: MUO14_00175, acsA (MUO14_11930), acsA (MUO14_14250), MUO14_19120.

Modules complete in this genome:
Phosphate acetyltransferase-acetate kinase pathway, acetyl-CoA => acetate (M00579)
